Pyruvate fermentation to lactate in Morus notabilis

Class: Fermentation. Proteins placed by automatic annotation (unreviewed entries).

Sub-pathway: (S)-lactate from pyruvate
Step 1 of 1: L-lactate dehydrogenase (EC 1.1.1.27). Genes: L484_019051 (W9R4S2)
  (S)-lactate + NAD(+) = pyruvate + NADH + H(+) [RHEA:23444]
